MapMan bin: Phytohormone action > gibberellin > modification and degradation
Species: Oryza sativa ssp. japonica
Database: MapMan bin assignment (PLAZA 5.0)
Identifier: 11.6.3
Parent bin: Phytohormone action > gibberellin
Child terms with annotated genes: Phytohormone action > gibberellin > modification and degradation > gibberellin modification enzyme (ELA) (4); Phytohormone action > gibberellin > modification and degradation > SAM-dependent carboxyl methyltransferase (GAMT) (1); Phytohormone action > gibberellin > modification and degradation > gibberellin-A12 hydration enzyme (GAS2) (2); Phytohormone action > gibberellin > modification and degradation > gibberellin 2-oxidase (Ga2-Ox) (5)

Phytohormone action > gibberellin > modification and degradation > gibberellin modification enzyme (ELA) (4):
- LOC4332734 (cytochrome P450 714B2)
- LOC4339131 (cytochrome P450 714D1-like)
- LOC4344303 (cytochrome P450 714B1)
- LOC4351346 (cytochrome P450 714C2-like)

Phytohormone action > gibberellin > modification and degradation > SAM-dependent carboxyl methyltransferase (GAMT) (1):
LOC4340899

Phytohormone action > gibberellin > modification and degradation > gibberellin-A12 hydration enzyme (GAS2) (2):
LOC4346321 LOC4347916

Phytohormone action > gibberellin > modification and degradation > gibberellin 2-oxidase (Ga2-Ox) (5):
- LOC4325145 (gibberellin 2-beta-dioxygenase 3-like)
- LOC4325537 (gibberellin 2-beta-dioxygenase 3-like)
- LOC4339600 (gibberellin 2-beta-dioxygenase 3-like)
- Os05g0208550
- LOC9266994 (gibberellin 2-beta-dioxygenase 2-like)
